# Coenzyme metabolism > iron-sulfur cluster assembly machinery > plastidial SUF system > transfer phase > redox-dependent regulator (BolA2)

Organism: Pisum sativum
Source: MapMan bin assignment (PLAZA 5.0)

Genes assigned to this bin (1):
- Psat7g048720

Identifier: 7.11.1.2.6
Parent bin: Coenzyme metabolism > iron-sulfur cluster assembly machinery > plastidial SUF system > transfer phase
